L-proline degradation into L-glutamate in Venturia effusa

Class: Amino-acid degradation. Proteins placed by automatic annotation (unreviewed entries).

Sub-pathway: L-glutamate from L-proline
Step 2 of 2: L-glutamate gamma-semialdehyde dehydrogenase (EC 1.2.1.88). Genes: FKW77_005693 (A0A517LFI7)
  L-glutamate 5-semialdehyde + NAD(+) + H2O = L-glutamate + NADH + 2 H(+) [RHEA:30235]
